Starch and sucrose metabolism - Mycoplasma leachii PG50
KEGG pathway mlc00500
Organism: Mycoplasma leachii PG50 (Prokaryotes > Bacteria > Mycoplasmatota > Mycoplasma)
Derived from the reference map by orthology, which does not show that the pathway is active here.
Class: Metabolism > Carbohydrate metabolism

Reactions
  D-Glucose 1-phosphate => UDP-glucose. UTP + D-Glucose 1-phosphate <=> Diphosphate + UDP-glucose (R00289, EC 2.7.7.9). Catalysed by UTP--glucose-1-phosphate uridylyltransferase: MSB_A0105.
  D-Glucose 1-phosphate <=> D-Glucose 6-phosphate (R08639, EC 5.4.2.2). Catalysed by phosphoglucomutase: MSB_A0787.
  D-Glucose => D-Glucose 6-phosphate. ATP + D-Glucose <=> ADP + D-Glucose 6-phosphate (R00299, EC 2.7.1.2). Catalysed by glucokinase: MSB_A0137.
  beta-D-Glucose 1-phosphate <=> D-Glucose 6-phosphate (R11310, EC 5.4.2.6). Catalysed by beta-phosphoglucomutase: pgmB (MSB_A0222).
  D-Glucose 6-phosphate <=> D-Fructose 6-phosphate (R00771, EC 5.3.1.9). Catalysed by glucose-6-phosphate isomerase: pgi (MSB_A0478).
  alpha,alpha'-Trehalose 6-phosphate => D-Glucose + D-Glucose 6-phosphate. H2O + alpha,alpha'-Trehalose 6-phosphate <=> D-Glucose + D-Glucose 6-phosphate (R00837, EC 3.2.1.93). Catalysed by trehalose-6-phosphate hydrolase: MSB_A0717.
  alpha,alpha-Trehalose => alpha,alpha'-Trehalose 6-phosphate. alpha,alpha-Trehalose + Protein N(pi)-phospho-L-histidine <=> alpha,alpha'-Trehalose 6-phosphate + Protein histidine (R02780, EC 2.7.1.201). Catalysed by sugar PTS system EIIA component: ptbA (MSB_A0282); trehalose PTS system EIIBC or EIIBCA component: MSB_A0718.
  6-Phospho-beta-D-glucosyl-(1,4)-D-glucose => D-Glucose 6-phosphate + D-Glucose. 6-Phospho-beta-D-glucosyl-(1,4)-D-glucose + H2O <=> D-Glucose + D-Glucose 6-phosphate (R00839, EC 3.2.1.86). Catalysed by 6-phospho-beta-glucosidase: bgl (MSB_A0901).
  Starch <=> Dextrin + Maltose (R02112, EC 3.2.1.133). Catalysed by cyclomaltodextrinase / maltogenic alpha-amylase / neopullulanase: MSB_A0224, MSB_A0223.
  Maltose => D-Glucose + beta-D-Glucose 1-phosphate. Maltose + Orthophosphate <=> D-Glucose + beta-D-Glucose 1-phosphate (R01555, EC 2.4.1.8). Catalysed by maltose phosphorylase: MSB_A0231.
  Maltose => Maltose 6'-phosphate. Protein N(pi)-phospho-L-histidine + Maltose <=> Protein histidine + Maltose 6'-phosphate (R04111, EC 2.7.1.208). Catalysed by sugar PTS system EIIA component: ptbA; maltose/glucose PTS system EIICB component: MSB_A0828, MSB_A0822, MSB_A0823, MSB_A0829; maltose PTS system EIICB or EIICBA component: MSB_A0205.
  Dextrin => D-Glucose. Dextrin + H2O <=> D-Glucose + Dextrin (R01791, EC 3.2.1.10). Catalysed by oligo-1,6-glucosidase: MSB_A0232.
  Cyclomaltodextrin => Maltodextrin. Cyclomaltodextrin + H2O <=> Maltodextrin (R03122, EC 3.2.1.54). Catalysed by cyclomaltodextrinase / maltogenic alpha-amylase / neopullulanase: MSB_A0224, MSB_A0223.
  Maltodextrin => Maltose. Maltodextrin + H2O <=> Maltose (R11262, EC 3.2.1.133). Catalysed by cyclomaltodextrinase / maltogenic alpha-amylase / neopullulanase: MSB_A0224, MSB_A0223.
  Sucrose => D-Glucose + D-Fructose. Sucrose + H2O <=> D-Fructose + D-Glucose (R00801, EC 3.2.1.10). Catalysed by oligo-1,6-glucosidase: MSB_A0232.
  Sucrose => Sucrose 6-phosphate. Sucrose + Protein N(pi)-phospho-L-histidine <=> Sucrose 6-phosphate + Protein histidine (R00811, EC 2.7.1.211). Catalysed by sucrose PTS system EIIBCA or EIIBC component: MSB_A0625.
  Isomaltose => D-Glucose. Isomaltose + H2O <=> alpha-D-Glucose + D-Glucose (R01718, EC 3.2.1.10). Catalysed by oligo-1,6-glucosidase: MSB_A0232.

Compounds on the reference map, across all species
UDP-glucose; D-Glucose; D-Fructose 6-phosphate; Sucrose; D-Glucose 6-phosphate; D-Fructose; D-Glucose 1-phosphate; Cellobiose; Maltose; Isomaltose; Starch; Dextran; GDP-glucose; ADP-glucose; CDP-glucose; beta-D-Glucose 1-phosphate; alpha,alpha'-Trehalose 6-phosphate; Amylose; Dextrin; Cellulose; beta-D-Glucoside; 1,3-beta-D-Glucan; Cyclomaltodextrin; alpha,alpha-Trehalose; alpha-D-Glucose 1,6-bisphosphate; Levanbiose; Cellodextrin; Maltodextrin; Sucrose 6'-phosphate; Maltose 6'-phosphate; (2,1-beta-D-Fructosyl)n; 6-Phospho-beta-D-glucosyl-(1,4)-D-glucose; 3-Ketosucrose; Levan; 1-alpha-D-[(1->4)-alpha-D-Glucosyl](n-1)-alpha-D-glucopyranoside; Sucrose 6-phosphate; alpha-Maltose 1-phosphate

Related pathways
  Glycolysis / Gluconeogenesis; Amino sugar and nucleotide sugar metabolism
